One subsystem of EMBL GEMs Novosphingobium resinovorum SA1, a genome-scale metabolic model of Novosphingobium resinovorum SA1: 20 reactions and 24 genes.
The model file names no subsystems; reactions are grouped by the subsystem or pathway that their identifiers have in BiGG, VMH, KEGG or MetaCyc, so a group may be only a fragment of its pathway.

- D-Erythrose 4-phosphate + H2O + Phosphoenolpyruvate → 2-Dehydro-3-deoxy-D-arabino-heptonate 7-phosphate + Phosphate in the cytosol. 3-deoxy-D-arabino-heptulosonate 7-phosphate synthetase (EC 2.5.1.54), encoded by BES08_RS08175.
- 2-Dehydro-3-deoxy-D-arabino-heptonate 7-phosphate → 3-Dehydroquinate + Phosphate in the cytosol. 3-dehydroquinate synthase (EC 4.2.3.4), encoded by aroB or BES08_RS02205.
- 3-Dehydroquinate → 3-Dehydroshikimate + H2O in the cytosol. 3-dehydroquinate dehydratase, irreversible (EC 4.2.1.10), encoded by aroQ or eno or aroD.
- 3-Dehydroshikimate + H+ + Nicotinamide adenine dinucleotide phosphate - reduced ⇌ Nicotinamide adenine dinucleotide phosphate + Shikimate in the cytosol. Shikimate dehydrogenase (EC 1.1.1.282), encoded by BES08_RS13620 or WP_083274790.1.
- ATP + Shikimate → ADP + H+ + Shikimate 5-phosphate in the cytosol. Shikimate kinase (EC 2.7.1.71), encoded by BES08_RS02205.
- Phosphoenolpyruvate + Shikimate 5-phosphate ⇌ 5-O-(1-Carboxyvinyl)-3-phosphoshikimate + Phosphate in the cytosol. 3-phosphoshikimate 1-carboxyvinyltransferase (EC 2.5.1.19), encoded by aroA.
- 5-O-(1-Carboxyvinyl)-3-phosphoshikimate → Chorismate + Phosphate in the cytosol. Chorismate synthase (EC 4.2.3.5), encoded by aroC.
- Chorismate + L-Glutamine → Anthranilate + L-Glutamate + H+ + Pyruvate in the cytosol. Anthranilate synthase (EC 4.1.3.27), encoded by BES08_RS03240 and BES08_RS03255.
- Anthranilate + 5-Phospho-alpha-D-ribose 1-diphosphate → Diphosphate + N-(5-Phospho-D-ribosyl)anthranilate in the cytosol. Anthranilate phosphoribosyltransferase (EC 2.4.2.18), encoded by trpD.
- N-(5-Phospho-D-ribosyl)anthranilate → 1-(2-Carboxyphenylamino)-1-deoxy-D-ribulose 5-phosphate in the cytosol. Phosphoribosylanthranilate isomerase (irreversible) (EC 5.3.1.24), encoded by BES08_RS07550.
- 1-(2-Carboxyphenylamino)-1-deoxy-D-ribulose 5-phosphate + H+ → C'-(3-Indolyl)-glycerol 3-phosphate + CO2 + H2O in the cytosol. Indole-3-glycerol-phosphate synthase (EC 4.1.1.48), encoded by trpC.
- C'-(3-Indolyl)-glycerol 3-phosphate + L-Serine → Glyceraldehyde 3-phosphate + H2O + L-Tryptophan in the cytosol. Tryptophan synthase (indoleglycerol phosphate) (EC 4.2.1.20), encoded by trpB and trpA.
- C'-(3-Indolyl)-glycerol 3-phosphate → Glyceraldehyde 3-phosphate + Indole in the cytosol. Tryptophan synthase (indoleglycerol phosphate) (EC 4.2.1.20), encoded by trpA.
- Indole + L-Serine → H2O + L-Tryptophan in the cytosol. Tryptophan synthase (indole) (EC 4.2.1.20), encoded by trpB.
- 2-Oxoglutarate + L-Phenylalanine ⇌ L-Glutamate + Phenylpyruvate in the cytosol. Phenylalanine transaminase (EC 2.6.1.9), encoded by BES08_RS11485 or BES08_RS20850 or pdxR or hisC.
- 2-Oxoglutarate + L-Tyrosine ⇌ 3-(4-Hydroxyphenyl)pyruvate + L-Glutamate in the cytosol. Tyrosine transaminase (EC 2.6.1.1, 2.6.1.5, 2.6.1.57), encoded by BES08_RS11485 or BES08_RS20850 or pdxR or hisC.
- Chorismate → Prephenate in the cytosol. Chorismate mutase (EC 5.4.99.5), encoded by BES08_RS01670.
- Nicotinamide adenine dinucleotide + Prephenate → 3-(4-Hydroxyphenyl)pyruvate + CO2 + Nicotinamide adenine dinucleotide - reduced in the cytosol. Prephenate dehydrogenase (EC 1.3.1.12), encoded by BES08_RS01670 or BES08_RS16270 or aroA.
- H+ + Prephenate → CO2 + H2O + Phenylpyruvate in the cytosol. Prephenate dehydratase (EC 4.2.1.91), encoded by BES08_RS14660.
- H+ + Indolepyruvate ⇌ CO2 + Indole 3 acetaldehyde in the cytosol. Indole 3 pyruvate decarboxylase (EC 4.1.1.74), no gene assigned.

Genes: trpD, BES08_RS03240, BES08_RS03255, BES08_RS01670, aroC, BES08_RS08175, aroB, BES08_RS02205, aroQ, eno, aroD, trpC, BES08_RS11485, BES08_RS20850, pdxR, hisC, BES08_RS16270, aroA, BES08_RS14660, BES08_RS07550, BES08_RS13620, WP_083274790.1, trpB, trpA

Subsystem: Tyrosine, Tryptophan, and Phenylalanine Metabolism